Pathway: Pyrimidine metabolism - Candidatus Methanomassiliicoccus intestinalis Issoire-Mx1
KEGG pathway mer00240
Organism: Candidatus Methanomassiliicoccus intestinalis Issoire-Mx1 (Prokaryotes > Archaea > Thermoplasmatota > Methanomassiliicoccus)
Derived from the reference map by orthology, which does not show that the pathway is active here.
Class: Metabolism > Nucleotide metabolism

## De novo pyrimidine biosynthesis, glutamine (+ PRPP) => UMP (module M00051, complete in this genome)
Step 1: L-Glutamine => Carbamoyl phosphate. 2 ATP + L-Glutamine + HCO3- + H2O <=> 2 ADP + Orthophosphate + L-Glutamate + Carbamoyl phosphate (R00575, EC 6.3.5.5). Catalysed by carbamoyl-phosphate synthase large subunit: MMINT_06210; carbamoyl-phosphate synthase small subunit: MMINT_06200.
Step 2: Carbamoyl phosphate => N-Carbamoyl-L-aspartate. Carbamoyl phosphate + L-Aspartate <=> Orthophosphate + N-Carbamoyl-L-aspartate (R01397, EC 2.1.3.2). Catalysed by aspartate carbamoyltransferase catalytic subunit: MMINT_05510; aspartate carbamoyltransferase regulatory subunit: MMINT_05500.
Step 3: N-Carbamoyl-L-aspartate <=> (S)-Dihydroorotate. (S)-Dihydroorotate + H2O <=> N-Carbamoyl-L-aspartate (R01993, EC 3.5.2.3). Catalysed by dihydroorotase: MMINT_03400.
Step 4: (S)-Dihydroorotate <=> Orotate. (S)-Dihydroorotate + NAD+ <=> Orotate + H+ + NADH (R01869, EC 1.3.1.14). Catalysed by dihydroorotate dehydrogenase electron transfer subunit: MMINT_08580; dihydroorotate dehydrogenase (NAD+) catalytic subunit: MMINT_08570.
Step 5: Orotate + 5-Phospho-alpha-D-ribose 1-diphosphate <=> Orotidine 5'-phosphate. Orotidine 5'-phosphate + Diphosphate <=> Orotate + 5-Phospho-alpha-D-ribose 1-diphosphate (R01870, EC 2.4.2.10). Catalysed by orotate phosphoribosyltransferase: MMINT_01930.
Step 6: Orotidine 5'-phosphate => UMP. Orotidine 5'-phosphate <=> UMP + CO2 (R00965, EC 4.1.1.23). Catalysed by orotidine-5'-phosphate decarboxylase: MMINT_19560.

## Pyrimidine ribonucleotide biosynthesis, UMP => UDP/UTP,CDP/CTP (module M00052, complete in this genome)
Step 1: UMP <=> UDP. ATP + UMP <=> ADP + UDP (R00158, EC 2.7.4.22). Catalysed by uridylate kinase: MMINT_02860.
Step 2: UDP <=> UTP. ATP + UDP <=> ADP + UTP (R00156, EC 2.7.4.6). Catalysed by nucleoside-diphosphate kinase: MMINT_19180.
Step 3: UTP => CTP. ATP + UTP + Ammonia <=> ADP + Orthophosphate + CTP (R00571, EC 6.3.4.2). Catalysed by CTP synthase: pyrG (MMINT_14830). Alternatively: ATP + UTP + L-Glutamine + H2O <=> ADP + Orthophosphate + CTP + L-Glutamate (R00573, EC 6.3.4.2). Catalysed by CTP synthase: pyrG.
Step 4: CTP <=> CDP. ATP + CDP <=> ADP + CTP (R00570, EC 2.7.4.6). Catalysed by nucleoside-diphosphate kinase: MMINT_19180.

## Pyrimidine deoxyribonucleotide biosynthesis, UDP => dTTP (module M00938, partly present)
Step 1: UDP => dUDP. dUDP + Thioredoxin disulfide + H2O <=> Thioredoxin + UDP (R02018, EC 1.17.4.1). Catalysed by ribonucleoside-diphosphate reductase alpha chain: MMINT_04250.
Step 2: dUDP <=> dUTP. ATP + dUDP <=> ADP + dUTP (R02331, EC 2.7.4.6). Catalysed by nucleoside-diphosphate kinase: MMINT_19180.
Step 3: dUTP => dUMP. Reaction R02100. No gene is listed for this step.
Step 4: dUMP => dTMP. 5,10-Methylenetetrahydrofolate + dUMP + NADPH + H+ <=> Tetrahydrofolate + dTMP + NADP+ (R06613, EC 2.1.1.148). Catalysed by thymidylate synthase (FAD): MMINT_01230.
Step 5: dTMP => dTDP. ATP + dTMP <=> ADP + dTDP (R02094, EC 2.7.4.9). Catalysed by dTMP kinase: tmk (MMINT_18610), MMINT_07060.
Step 6: dTDP <=> dTTP. ATP + dTDP <=> ADP + dTTP (R02093, EC 2.7.4.6). Catalysed by nucleoside-diphosphate kinase: MMINT_19180.

## Deoxyribonucleotide biosynthesis, ADP/GDP/CDP/UDP => dATP/dGTP/dCTP/dUTP (module M00053, partly present)
Step 1: ADP => dADP. dADP + Thioredoxin disulfide + H2O <=> Thioredoxin + ADP (R02017, EC 1.17.4.1). Catalysed by ribonucleoside-diphosphate reductase alpha chain: MMINT_04250.
Step 2: dADP => dATP. ATP + dADP <=> ADP + dATP (R01137, EC 2.7.4.6). Catalysed by nucleoside-diphosphate kinase: MMINT_19180.
Step 3: New starting compound: GDP => dGDP. dGDP + Thioredoxin disulfide + H2O <=> GDP + Thioredoxin (R02019, EC 1.17.4.1). Catalysed by ribonucleoside-diphosphate reductase alpha chain: MMINT_04250.
Step 4: dGDP => dGTP. ATP + dGDP <=> ADP + dGTP (R01857, EC 2.7.4.6). Catalysed by nucleoside-diphosphate kinase: MMINT_19180.
Step 5: New starting compound: CDP => dCDP. dCDP + Thioredoxin disulfide + H2O <=> Thioredoxin + CDP (R02024, EC 1.17.4.1). Catalysed by ribonucleoside-diphosphate reductase alpha chain: MMINT_04250.
Step 6: dCDP <=> dCTP. ATP + dCDP <=> ADP + dCTP (R02326, EC 2.7.4.6). Catalysed by nucleoside-diphosphate kinase: MMINT_19180.
Step 7: New starting compound: UDP => dUDP. Reaction R02018 (MMINT_04250), as in step 1 of module M00938.
Step 8: dUDP <=> dUTP. Reaction R02331 (MMINT_19180), as in step 2 of module M00938.

## Further reactions
- UMP => Uracil. UMP + Orthophosphate <=> Uracil + D-Ribose 1,5-bisphosphate (R10838, EC 2.4.2.57). Catalysed by AMP phosphorylase: MMINT_17690.
- dUMP => dUDP. ATP + dUMP <=> ADP + dUDP (R02098, EC 2.7.4.9). Catalysed by dTMP kinase: tmk, MMINT_07060.
- UTP => dUTP. UTP + Formate <=> dUTP + CO2 + H2O (R11635, EC 1.1.98.6). Catalysed by ribonucleoside-triphosphate reductase (formate): MMINT_09050.
- Cytidine => CMP. ATP + Cytidine <=> ADP + CMP (R00513, EC 2.7.1.213). Catalysed by nucleoside kinase: MMINT_02620.
- CMP <=> CDP. ATP + CMP <=> ADP + CDP (R00512, EC 2.7.4.25). Catalysed by CMP/dCMP kinase: MMINT_04580.
- CMP => Cytosine. CMP + Orthophosphate <=> Cytosine + D-Ribose 1,5-bisphosphate (R10837, EC 2.4.2.57). Catalysed by AMP phosphorylase: MMINT_17690.
- dCMP => dUMP. dCMP + H2O <=> dUMP + Ammonia (R01663, EC 3.5.4.12). Catalysed by dCMP deaminase: dCMP deaminase (MMINT_00040).
- dCMP <=> dCDP. ATP + dCMP <=> ADP + dCDP (R01665, EC 2.7.4.25). Catalysed by CMP/dCMP kinase: MMINT_04580.
- 2'-Deoxy-5-hydroxymethylcytidine-5'-diphosphate => 2'-Deoxy-5-hydroxymethylcytidine-5'-triphosphate. 2'-Deoxy-5-hydroxymethylcytidine-5'-diphosphate + ATP <=> 2'-Deoxy-5-hydroxymethylcytidine-5'-triphosphate + ADP (R00139, EC 2.7.4.6). Catalysed by nucleoside-diphosphate kinase: MMINT_19180.
- dCTP => dUTP. dCTP + H2O <=> dUTP + Ammonia (R02325, EC 3.5.4.13). Catalysed by dCTP deaminase: dcd (MMINT_14300).
- CTP => dCTP. CTP + Formate <=> dCTP + CO2 + H2O (R11636, EC 1.1.98.6). Catalysed by ribonucleoside-triphosphate reductase (formate): MMINT_09050.

## Modules complete in this genome
- De novo pyrimidine biosynthesis, glutamine (+ PRPP) => UMP (M00051)
- Pyrimidine ribonucleotide biosynthesis, UMP => UDP/UTP,CDP/CTP (M00052)
- Pentose bisphosphate pathway (nucleoside degradation), archaea, nucleoside/NMP => 3-PGA/glycerone phosphate (M00968)
